Fatty acid biosynthesis in Oppiella nova

Class: Lipid metabolism. Proteins placed by automatic annotation (unreviewed entries).

Member: 3-hydroxyacyl-[acyl-carrier-protein] dehydratase (EC 4.2.1.59); 3-oxoacyl-[acyl-carrier-protein] reductase (EC 1.1.1.100); beta-ketoacyl-[acyl-carrier-protein] synthase I (EC 2.3.1.41); enoyl-[acyl-carrier-protein] reductase (NADPH, Re-specific) (EC 1.3.1.39); enoyl-[acyl-carrier-protein] reductase (EC 1.3.1.104); oleoyl-[acyl-carrier-protein] hydrolase (EC 3.1.2.14); [acyl-carrier-protein] S-acetyltransferase (EC 2.3.1.38). Genes: ONB1V03_LOCUS10296 (A0A7R9M4W3)
  a (3R)-hydroxyacyl-[ACP] = a (2E)-enoyl-[ACP] + H2O [RHEA:13097]
  (3R)-hydroxydecanoyl-[ACP] = (2E)-decenoyl-[ACP] + H2O [RHEA:41860]
  a (3R)-hydroxyacyl-[ACP] + NADP(+) = a 3-oxoacyl-[ACP] + NADPH + H(+) [RHEA:17397]
  a fatty acyl-[ACP] + malonyl-[ACP] + H(+) = a 3-oxoacyl-[ACP] + holo-[ACP] + CO2 [RHEA:22836]
  hexanoyl-[ACP] + malonyl-[ACP] + H(+) = 3-oxooctanoyl-[ACP] + holo-[ACP] + CO2 [RHEA:41836]
  octanoyl-[ACP] + malonyl-[ACP] + H(+) = 3-oxodecanoyl-[ACP] + holo-[ACP] + CO2 [RHEA:41852]
  dodecanoyl-[ACP] + malonyl-[ACP] + H(+) = 3-oxotetradecanoyl-[ACP] + holo-[ACP] + CO2 [RHEA:41884]
  decanoyl-[ACP] + malonyl-[ACP] + H(+) = 3-oxododecanoyl-[ACP] + holo-[ACP] + CO2 [RHEA:41868]
  tetradecanoyl-[ACP] + malonyl-[ACP] + H(+) = 3-oxohexadecanoyl-[ACP] + holo-[ACP] + CO2 [RHEA:41900]
  butanoyl-[ACP] + malonyl-[ACP] + H(+) = 3-oxohexanoyl-[ACP] + holo-[ACP] + CO2 [RHEA:41820]
  a 2,3-saturated acyl-[ACP] + NADP(+) = a (2E)-enoyl-[ACP] + NADPH + H(+) [RHEA:22564]
  (3R)-hydroxyhexadecanoyl-[ACP] = (2E)-hexadecenoyl-[ACP] + H2O [RHEA:41908]
  (3R)-hydroxyoctanoyl-[ACP] = (2E)-octenoyl-[ACP] + H2O [RHEA:41844]
  (3R)-hydroxydodecanoyl-[ACP] = (2E)-dodecenoyl-[ACP] + H2O [RHEA:41876]
  3-oxohexadecanoyl-[ACP] + NADPH + H(+) = (3R)-hydroxyhexadecanoyl-[ACP] + NADP(+) [RHEA:41904]
  3-oxohexanoyl-[ACP] + NADPH + H(+) = (3R)-hydroxyhexanoyl-[ACP] + NADP(+) [RHEA:41824]
  hexadecanoyl-[ACP] + malonyl-[ACP] + H(+) = 3-oxooctadecanoyl-[ACP] + holo-[ACP] + CO2 [RHEA:41916]
  (3R)-hydroxyhexanoyl-[ACP] = (2E)-hexenoyl-[ACP] + H2O [RHEA:41828]
  3-oxodecanoyl-[ACP] + NADPH + H(+) = (3R)-hydroxydecanoyl-[ACP] + NADP(+) [RHEA:41856]
  3-oxobutanoyl-[ACP] + NADPH + H(+) = (3R)-hydroxybutanoyl-[ACP] + NADP(+) [RHEA:41804]
  (3R)-hydroxybutanoyl-[ACP] = (2E)-butenoyl-[ACP] + H2O [RHEA:41808]
  3-oxooctanoyl-[ACP] + NADPH + H(+) = (3R)-hydroxyoctanoyl-[ACP] + NADP(+) [RHEA:41840]
  (2E)-butenoyl-[ACP] + NADPH + H(+) = butanoyl-[ACP] + NADP(+) [RHEA:41812]
  (3R)-hydroxytetradecanoyl-[ACP] = (2E)-tetradecenoyl-[ACP] + H2O [RHEA:41892]
  (2E)-tetradecenoyl-[ACP] + NADPH + H(+) = tetradecanoyl-[ACP] + NADP(+) [RHEA:41896]
  (2E)-hexenoyl-[ACP] + NADPH + H(+) = hexanoyl-[ACP] + NADP(+) [RHEA:41832]
  (2E)-hexadecenoyl-[ACP] + NADPH + H(+) = hexadecanoyl-[ACP] + NADP(+) [RHEA:41912]
  (2E)-octadecenoyl-[ACP] + NADPH + H(+) = octadecanoyl-[ACP] + NADP(+) [RHEA:41928]
  (2E)-decenoyl-[ACP] + NADPH + H(+) = decanoyl-[ACP] + NADP(+) [RHEA:41864]
  (2E)-dodecenoyl-[ACP] + NADPH + H(+) = dodecanoyl-[ACP] + NADP(+) [RHEA:41880]
  3-oxododecanoyl-[ACP] + NADPH + H(+) = (3R)-hydroxydodecanoyl-[ACP] + NADP(+) [RHEA:41872]
  3-oxooctadecanoyl-[ACP] + NADPH + H(+) = (3R)-hydroxyoctadecanoyl-[ACP] + NADP(+) [RHEA:41920]
  hexadecanoyl-[ACP] + H2O = hexadecanoate + holo-[ACP] + H(+) [RHEA:41932]
  holo-[ACP] + acetyl-CoA = acetyl-[ACP] + CoA [RHEA:41788]
  acetyl-[ACP] + malonyl-[ACP] + H(+) = 3-oxobutanoyl-[ACP] + holo-[ACP] + CO2 [RHEA:41800]
  3-oxotetradecanoyl-[ACP] + NADPH + H(+) = (3R)-hydroxytetradecanoyl-[ACP] + NADP(+) [RHEA:41888]
  (2E)-octenoyl-[ACP] + NADPH + H(+) = octanoyl-[ACP] + NADP(+) [RHEA:41848]
  (3R)-hydroxyoctadecanoyl-[ACP] = (2E)-octadecenoyl-[ACP] + H2O [RHEA:41924]
  tetradecanoyl-[ACP] + H2O = tetradecanoate + holo-[ACP] + H(+) [RHEA:30123]
Member: 3-hydroxyacyl-[acyl-carrier-protein] dehydratase (EC 4.2.1.59); 3-oxoacyl-[acyl-carrier-protein] reductase (EC 1.1.1.100); beta-ketoacyl-[acyl-carrier-protein] synthase I (EC 2.3.1.41); enoyl-[acyl-carrier-protein] reductase (NADPH, Re-specific) (EC 1.3.1.39); enoyl-[acyl-carrier-protein] reductase (EC 1.3.1.104); oleoyl-[acyl-carrier-protein] hydrolase (EC 3.1.2.14); [acyl-carrier-protein] S-acetyltransferase (EC 2.3.1.38). Genes: ONB1V03_LOCUS3732 (A0A7R9LLI4)
  a (3R)-hydroxyacyl-[ACP] = a (2E)-enoyl-[ACP] + H2O [RHEA:13097]
  (3R)-hydroxydecanoyl-[ACP] = (2E)-decenoyl-[ACP] + H2O [RHEA:41860]
  a (3R)-hydroxyacyl-[ACP] + NADP(+) = a 3-oxoacyl-[ACP] + NADPH + H(+) [RHEA:17397]
  a fatty acyl-[ACP] + malonyl-[ACP] + H(+) = a 3-oxoacyl-[ACP] + holo-[ACP] + CO2 [RHEA:22836]
  octanoyl-[ACP] + malonyl-[ACP] + H(+) = 3-oxodecanoyl-[ACP] + holo-[ACP] + CO2 [RHEA:41852]
  dodecanoyl-[ACP] + malonyl-[ACP] + H(+) = 3-oxotetradecanoyl-[ACP] + holo-[ACP] + CO2 [RHEA:41884]
  decanoyl-[ACP] + malonyl-[ACP] + H(+) = 3-oxododecanoyl-[ACP] + holo-[ACP] + CO2 [RHEA:41868]
  hexanoyl-[ACP] + malonyl-[ACP] + H(+) = 3-oxooctanoyl-[ACP] + holo-[ACP] + CO2 [RHEA:41836]
  tetradecanoyl-[ACP] + malonyl-[ACP] + H(+) = 3-oxohexadecanoyl-[ACP] + holo-[ACP] + CO2 [RHEA:41900]
  butanoyl-[ACP] + malonyl-[ACP] + H(+) = 3-oxohexanoyl-[ACP] + holo-[ACP] + CO2 [RHEA:41820]
  a 2,3-saturated acyl-[ACP] + NADP(+) = a (2E)-enoyl-[ACP] + NADPH + H(+) [RHEA:22564]
  (3R)-hydroxyhexadecanoyl-[ACP] = (2E)-hexadecenoyl-[ACP] + H2O [RHEA:41908]
  (3R)-hydroxydodecanoyl-[ACP] = (2E)-dodecenoyl-[ACP] + H2O [RHEA:41876]
  3-oxohexadecanoyl-[ACP] + NADPH + H(+) = (3R)-hydroxyhexadecanoyl-[ACP] + NADP(+) [RHEA:41904]
  3-oxobutanoyl-[ACP] + NADPH + H(+) = (3R)-hydroxybutanoyl-[ACP] + NADP(+) [RHEA:41804]
  (3R)-hydroxytetradecanoyl-[ACP] = (2E)-tetradecenoyl-[ACP] + H2O [RHEA:41892]
  (3R)-hydroxyoctanoyl-[ACP] = (2E)-octenoyl-[ACP] + H2O [RHEA:41844]
  (2E)-butenoyl-[ACP] + NADPH + H(+) = butanoyl-[ACP] + NADP(+) [RHEA:41812]
  3-oxohexanoyl-[ACP] + NADPH + H(+) = (3R)-hydroxyhexanoyl-[ACP] + NADP(+) [RHEA:41824]
  hexadecanoyl-[ACP] + malonyl-[ACP] + H(+) = 3-oxooctadecanoyl-[ACP] + holo-[ACP] + CO2 [RHEA:41916]
  (3R)-hydroxybutanoyl-[ACP] = (2E)-butenoyl-[ACP] + H2O [RHEA:41808]
  (3R)-hydroxyhexanoyl-[ACP] = (2E)-hexenoyl-[ACP] + H2O [RHEA:41828]
  3-oxodecanoyl-[ACP] + NADPH + H(+) = (3R)-hydroxydecanoyl-[ACP] + NADP(+) [RHEA:41856]
  3-oxooctanoyl-[ACP] + NADPH + H(+) = (3R)-hydroxyoctanoyl-[ACP] + NADP(+) [RHEA:41840]
  (2E)-octenoyl-[ACP] + NADPH + H(+) = octanoyl-[ACP] + NADP(+) [RHEA:41848]
  (3R)-hydroxyoctadecanoyl-[ACP] = (2E)-octadecenoyl-[ACP] + H2O [RHEA:41924]
  3-oxododecanoyl-[ACP] + NADPH + H(+) = (3R)-hydroxydodecanoyl-[ACP] + NADP(+) [RHEA:41872]
  (2E)-decenoyl-[ACP] + NADPH + H(+) = decanoyl-[ACP] + NADP(+) [RHEA:41864]
  (2E)-dodecenoyl-[ACP] + NADPH + H(+) = dodecanoyl-[ACP] + NADP(+) [RHEA:41880]
  acetyl-[ACP] + malonyl-[ACP] + H(+) = 3-oxobutanoyl-[ACP] + holo-[ACP] + CO2 [RHEA:41800]
  3-oxotetradecanoyl-[ACP] + NADPH + H(+) = (3R)-hydroxytetradecanoyl-[ACP] + NADP(+) [RHEA:41888]
  hexadecanoyl-[ACP] + H2O = hexadecanoate + holo-[ACP] + H(+) [RHEA:41932]
  (2E)-tetradecenoyl-[ACP] + NADPH + H(+) = tetradecanoyl-[ACP] + NADP(+) [RHEA:41896]
  (2E)-hexenoyl-[ACP] + NADPH + H(+) = hexanoyl-[ACP] + NADP(+) [RHEA:41832]
  (2E)-hexadecenoyl-[ACP] + NADPH + H(+) = hexadecanoyl-[ACP] + NADP(+) [RHEA:41912]
  3-oxooctadecanoyl-[ACP] + NADPH + H(+) = (3R)-hydroxyoctadecanoyl-[ACP] + NADP(+) [RHEA:41920]
  holo-[ACP] + acetyl-CoA = acetyl-[ACP] + CoA [RHEA:41788]
  tetradecanoyl-[ACP] + H2O = tetradecanoate + holo-[ACP] + H(+) [RHEA:30123]
  (2E)-octadecenoyl-[ACP] + NADPH + H(+) = octadecanoyl-[ACP] + NADP(+) [RHEA:41928]
Member: very-long-chain (3R)-3-hydroxyacyl-CoA dehydratase (EC 4.2.1.134). Genes: ONB1V03_LOCUS3342 (A0A7R9LHW3), ONB1V03_LOCUS20089 (A0A7R9MNC6), ONB1V03_LOCUS1562 (A0A7R9QC47)
  a very-long-chain (3R)-3-hydroxyacyl-CoA = a very-long-chain (2E)-enoyl-CoA + H2O [RHEA:45812]
Other members. Genes: ONB1V03_LOCUS1318 (A0A7R9LAY8), ONB1V03_LOCUS3829 (A0A7R9LJK3), ONB1V03_LOCUS4002 (A0A7R9LKI1), ONB1V03_LOCUS4250 (A0A7R9LL22), ONB1V03_LOCUS4236 (A0A7R9LMD2), ONB1V03_LOCUS4783 (A0A7R9LQE0), ONB1V03_LOCUS8562 (A0A7R9M1P5), ONB1V03_LOCUS11568 (A0A7R9M7J1), ONB1V03_LOCUS12429 (A0A7R9M914), ONB1V03_LOCUS12879 (A0A7R9MA96), ONB1V03_LOCUS15095 (A0A7R9MEA5), ONB1V03_LOCUS15381 (A0A7R9MF67), ONB1V03_LOCUS852 (A0A7R9Q9P9), ONB1V03_LOCUS6128 (A0A7R9QIN3), ONB1V03_LOCUS7977 (A0A7R9QMX2), ONB1V03_LOCUS8329 (A0A7R9QP63)
